Transport in Sandaracinus amylolyticus DSM 53668
Subsystem of EMBL GEMs Sandaracinus amylolyticus DSM 53668, a genome-scale metabolic model of Sandaracinus amylolyticus DSM 53668. It holds 58 reactions and 25 genes.
The model file names no subsystems; reactions are grouped by the subsystem or pathway that their identifiers have in BiGG, VMH, KEGG or MetaCyc, so a group may be only a fragment of its pathway.

1. 2 Phosphoglycolate transport inout via proton symport (2PGLYCt6)
   H+ [extracellular space] + 2-Phosphoglycolate [extracellular space] ⇌ 2-Phosphoglycolate [cytosol] + H+ [cytosol]

2. Adenosine transport in via proton symport (ADNt2)
   Adenosine [extracellular space] + H+ [extracellular space] → Adenosine [cytosol] + H+ [cytosol]
   Genes: WP_053239054.1

3. L aspartate reversible transport via proton symport (ASPt2r)
   L-Aspartate [extracellular space] + H+ [extracellular space] ⇌ L-Aspartate [cytosol] + H+ [cytosol]
   Genes: WP_053231120.1

4. Calcium efflux  via ABC system (CA2abc1), EC 3.6.3, 3.6.3.8
   ATP [cytosol] + Calcium [cytosol] + H2O [cytosol] → ADP [cytosol] + H+ [cytosol] + Phosphate [cytosol] + Calcium [extracellular space]
   Genes: WP_053237208.1

5. Cadminum transport out via antiport (CD2t4)
   Cadmium [cytosol] + H+ [extracellular space] + Potassium [extracellular space] → H+ [cytosol] + Potassium [cytosol] + Cadmium [extracellular space]
   Genes: WP_083458545.1

6. Citrate transport in via Ni complex (CITt12)
   Citrate [extracellular space] + H+ [extracellular space] + Nickel [extracellular space] → Citrate [cytosol] + H+ [cytosol] + Nickel [cytosol]

7. Cobalt (Co+2) transport via diffusion (extracellular to cytoplasm) (COBALTt5)
   Co2+ [cytosol] ⇌ Co2+ [extracellular space]
   Genes: WP_053231299.1

8. Chromate transport out via proton antiport (CRO4t3)
   H+ [extracellular space] + Chromate [cytosol] → H+ [cytosol] + Chromate [extracellular space]

9. Copper export via ATPase (Cut1), EC 3.6.3.4
   ATP [cytosol] + Cu2+ [cytosol] + H2O [cytosol] → ADP [cytosol] + H+ [cytosol] + Phosphate [cytosol] + Cu2+ [extracellular space]
   Genes: WP_053238654.1

10. Cytidine transport in via proton symport (CYTDt2)
   Cytidine [extracellular space] + H+ [extracellular space] → Cytidine [cytosol] + H+ [cytosol]
   Genes: WP_053239054.1

11. Diacetyl transport out via proton antiport (DACTt3)
   H+ [extracellular space] + Diacetyl [cytosol] → H+ [cytosol] + Diacetyl [extracellular space]

12. D-alanine transport via proton symport (DALAt2r)
   D-Alanine [extracellular space] + H+ [extracellular space] ⇌ D-Alanine [cytosol] + H+ [cytosol]
   Genes: WP_053239004.1

13. D-serine transport via proton symport (DSERt2)
   H+ [extracellular space] + D-Serine [extracellular space] ⇌ H+ [cytosol] + D-Serine [cytosol]
   Genes: WP_053239004.1

14. 1-deoxy-d-xyluose transport (DXYLUDtex)
   1-deoxy-D-xylulose [extracellular space] ⇌ 1-deoxy-D-xylulose [periplasm]
   Genes: WP_053232953.1

15. Iron (II) transport via ABC system (FE2abc)
   ATP [cytosol] + H2O [cytosol] + Fe2+ [extracellular space] → ADP [cytosol] + Fe2+ [cytosol] + H+ [cytosol] + Phosphate [cytosol]
   Genes: WP_053233869.1 or WP_053234521.1

16. Iron  III  dicitrate transport via ABC system (FEDCabc)
   ATP [cytosol] + H2O [cytosol] + 2 Citrate [extracellular space] + Fe3+ [extracellular space] → ADP [cytosol] + 2 Citrate [cytosol] + Fe3+ [cytosol] + H+ [cytosol] + Phosphate [cytosol]
   Genes: WP_083457268.1

17. D-fructose transport via PEP:Pyr PTS (FRUpts)
   Phosphoenolpyruvate [cytosol] + D-Fructose [extracellular space] → D-Fructose 1-phosphate [cytosol] + Pyruvate [cytosol]
   Genes: WP_053234789.1

18. Fumarate reversible transport via symport (FUMt2r)
   Fumarate [extracellular space] + H+ [extracellular space] ⇌ Fumarate [cytosol] + H+ [cytosol]
   Genes: WP_053231120.1

19. D-galacturonate transport via proton symport, reversible (GALURt2r)
   D-Galacturonate [extracellular space] + H+ [extracellular space] ⇌ D-Galacturonate [cytosol] + H+ [cytosol]

20. D-glucose transport via ABC system (GLCabc), EC 3.6.3.17
   ATP [cytosol] + H2O [cytosol] + D-Glucose [extracellular space] → ADP [cytosol] + D-Glucose [cytosol] + H+ [cytosol] + Phosphate [cytosol]
   Genes: WP_053238293.1 and WP_053238294.1 and WP_053238295.1

21. D-gluconate transport via proton symport, reversible (GLCNt2r)
   D-Gluconate [extracellular space] + H+ [extracellular space] ⇌ D-Gluconate [cytosol] + H+ [cytosol]
   Genes: WP_053236185.1

22. D-glucuronate transport via proton symport, reversible (GLCURt2r)
   D-Glucuronate [extracellular space] + H+ [extracellular space] ⇌ D-Glucuronate [cytosol] + H+ [cytosol]

23. Glucan transport via ATP transporter (GLUCAN2abc)
   ATP [cytosol] + H2O [cytosol] + Beta-1,3/1,4-glucan (Barley, n=6, Glc beta1->3,4 Glc) [extracellular space] → ADP [cytosol] + H+ [cytosol] + Phosphate [cytosol] + Beta-1,3/1,4-glucan (Barley, n=6, Glc beta1->3,4 Glc) [cytosol]

24. Glucan transport via ATP transporter (GLUCANabc)
   ATP [cytosol] + H2O [cytosol] + Beta-1,3/1,4-glucan (Barley, n=4, Glc beta1->3,4 Glc) [extracellular space] → ADP [cytosol] + H+ [cytosol] + Phosphate [cytosol] + Beta-1,3/1,4-glucan (Barley, n=4, Glc beta1->3,4 Glc) [cytosol]

25. L glutamate transport via proton symport  reversible (GLUt2r)
   L-Glutamate [extracellular space] + H+ [extracellular space] ⇌ L-Glutamate [cytosol] + H+ [cytosol]
   Genes: WP_053231120.1

26. Na+/glutamate symport (GLUt4)
   L-Glutamate [extracellular space] + Sodium [extracellular space] → L-Glutamate [cytosol] + Sodium [cytosol]
   Genes: WP_053231120.1

27. Glycerol 3 phosphate transport in via proton symport (GLY3Pt2)
   Glycerol 3-phosphate [extracellular space] + H+ [extracellular space] → Glycerol 3-phosphate [cytosol] + H+ [cytosol]
   Genes: WP_053232126.1

28. Glycine betaine transport via proton symport, reversible (GLYBt2r)
   Glycine betaine [extracellular space] + H+ [extracellular space] ⇌ Glycine betaine [cytosol] + H+ [cytosol]

29. Glycogen transport in (GLYCOGENt)
   Glycogen [extracellular space] → Glycogen [cytosol]

30. Hexadecanoate transport via proton symport (HDCAt2pp)
   H+ [periplasm] + Hexadecanoate (n-C16:0) [periplasm] → H+ [cytosol] + Hexadecanoate (n-C16:0) [cytosol]
   Genes: WP_053238987.1

31. Indoleacetaldehyde transport  extracellular (ID3ACALDt)
   Indole 3 acetaldehyde [cytosol] ⇌ Indole 3 acetaldehyde [extracellular space]

32. Potassium transport via uniport (facilitated diffusion) (Kt1)
   Potassium [extracellular space] → Potassium [cytosol]
   Genes: WP_053237396.1

33. L LACt3 (L_LACt3)
   L-Lactate [cytosol] + H+ [extracellular space] → H+ [cytosol] + L-Lactate [extracellular space]
   Genes: WP_053231291.1

34. Laminoribiose transport via ABC-transporter (LMN2abc)
   ATP [cytosol] + H2O [cytosol] + Laminaribiose [extracellular space] → ADP [cytosol] + H+ [cytosol] + Phosphate [cytosol] + Laminaribiose [cytosol]

35. L malate reversible transport via proton symport (MALt2r)
   H+ [extracellular space] + L-Malate [extracellular space] ⇌ H+ [cytosol] + L-Malate [cytosol]
   Genes: WP_053231120.1

36. Maltose transport via ABC system (MALTabc), EC 3.6.3.19
   ATP [cytosol] + H2O [cytosol] + Maltose [extracellular space] → ADP [cytosol] + H+ [cytosol] + Maltose [cytosol] + Phosphate [cytosol]
   Genes: WP_053238293.1 and WP_053238294.1 and WP_053238295.1

37. MALTHPabc
   ATP [cytosol] + H2O [cytosol] + Maltoheptaose [extracellular space] → ADP [cytosol] + H+ [cytosol] + Maltoheptaose [cytosol] + Phosphate [cytosol]
   Genes: WP_053238293.1 and WP_053238294.1 and WP_053238295.1

38. MAN1P transport inout via proton symport (MAN1Pt6)
   H+ [extracellular space] + D-Mannose 1-phosphate [extracellular space] ⇌ H+ [cytosol] + D-Mannose 1-phosphate [cytosol]

39. Magnesium transport in/out via permease (no H+) (MGt5)
   Magnesium [extracellular space] → Magnesium [cytosol]
   Genes: WP_053231299.1 or WP_053238049.1

40. Sodium proton antiporter (H:NA is 2) (NAt3_2)
   Sodium [cytosol] + 2 H+ [extracellular space] → 2 H+ [cytosol] + Sodium [extracellular space]
   Genes: WP_053238117.1

41. O-antigen unit (O5) translocase (OAO5t3pp)
   H+ [periplasm] + Undecaprenyl diphosphate galactose-rhamnose-mannose-abequose-acetyl [cytosol] → H+ [cytosol] + Undecaprenyl diphosphate galactose-rhamnose-mannose-abequose-acetyl [periplasm]

42. O-antigen unit (O5) translocase (OAO5t3ex)
   Undecaprenyl diphosphate galactose-rhamnose-mannose-abequose-acetyl [periplasm] → Undecaprenyl diphosphate galactose-rhamnose-mannose-abequose-acetyl [extracellular space]

43. Pdima translocase (PDIMAT)
   Phthiocerol dimycocerosate A (Mtb) [cytosol] → Phthiocerol dimycocerosate A (Mtb) [extracellular space]

44. Phosphate transport via ABC system (PIabc), EC 3.6.3.27
   ATP [cytosol] + H2O [cytosol] + Phosphate [extracellular space] → ADP [cytosol] + H+ [cytosol] + 2 Phosphate [cytosol]
   Genes: WP_075097748.1

45. O Phospho L serine transport in via proton symport (PSER_Lt6)
   H+ [extracellular space] + O-Phospho-L-serine [extracellular space] ⇌ H+ [cytosol] + O-Phospho-L-serine [cytosol]

46. Raffinose transport in via proton symport (RAFFINt2)
   H+ [extracellular space] + Raffinose [extracellular space] → H+ [cytosol] + Raffinose [cytosol]

47. Sulfate transport in via proton symport (SO4t2)
   H+ [extracellular space] + Sulfate [extracellular space] → H+ [cytosol] + Sulfate [cytosol]
   Genes: WP_053238389.1

48. Spermidine transport in via proton symport (SPMDt2pp)
   H+ [periplasm] + Spermidine [periplasm] → H+ [cytosol] + Spermidine [cytosol]

49. Sulfur diffusion (St)
   Sulfur [extracellular space] ⇌ Sulfur [cytosol]
   Genes: none (spontaneous)

50. Sucrose transport via PEP:Pyr PTS (SUCpts)
   Phosphoenolpyruvate [cytosol] + Sucrose [extracellular space] → Pyruvate [cytosol] + Sucrose 6-phosphate [cytosol]

51. Tartrate/succinate antiporter (TARTRt7)
   Succinate [cytosol] + L-tartrate [extracellular space] ⇌ L-tartrate [cytosol] + Succinate [extracellular space]
   Genes: WP_053237111.1

52. Thymidine transport in via proton symport (THMDt2)
   H+ [extracellular space] + Thymidine [extracellular space] → H+ [cytosol] + Thymidine [cytosol]
   Genes: WP_053239054.1

53. L threonine reversible transport via proton symport (THRt2r)
   H+ [extracellular space] + L-Threonine [extracellular space] ⇌ H+ [cytosol] + L-Threonine [cytosol]

54. Trehalose  transport via ABC system (TREabc)
   ATP [cytosol] + H2O [cytosol] + Trehalose [extracellular space] → ADP [cytosol] + H+ [cytosol] + Phosphate [cytosol] + Trehalose [cytosol]
   Genes: WP_053238293.1 and WP_053238294.1 and WP_053238295.1

55. Trehalose transport via PEP:Pyr PTS (TREpts), EC 2.7.1.69
   Phosphoenolpyruvate [cytosol] + Trehalose [extracellular space] → Pyruvate [cytosol] + Alpha,alpha'-Trehalose 6-phosphate [cytosol]

56. Zinc transport out via antiport (ZN2t4)
   Zinc [cytosol] + H+ [extracellular space] + Potassium [extracellular space] → H+ [cytosol] + Potassium [cytosol] + Zinc [extracellular space]
   Genes: WP_083458545.1

57. D-ribose transport via ABC system (RIBabc), EC 3.6.3.17
   ATP [cytosol] + H2O [cytosol] + D-Ribose [extracellular space] → ADP [cytosol] + H+ [cytosol] + Phosphate [cytosol] + D-Ribose [cytosol]
   Genes: WP_053238293.1 and WP_053238294.1 and WP_053238295.1

58. D ribose transport out via ABC system (RIBabc1)
   ATP [cytosol] + H2O [cytosol] + D-Ribose [cytosol] → ADP [cytosol] + H+ [cytosol] + Phosphate [cytosol] + D-Ribose [extracellular space]

Genes: WP_053239054.1, WP_053231120.1, WP_053237208.1, WP_083458545.1, WP_053231299.1, WP_053238654.1, WP_053239004.1, WP_053232953.1, WP_053233869.1, WP_053234521.1, WP_083457268.1, WP_053234789.1, WP_053238293.1, WP_053238294.1, WP_053238295.1, WP_053236185.1, WP_053232126.1, WP_053238987.1, WP_053237396.1, WP_053231291.1, WP_053238049.1, WP_053238117.1, WP_075097748.1, WP_053238389.1, WP_053237111.1